Organism: Peptoanaerobacter stomatis. Proteins placed by automatic annotation (unreviewed entries).

Sub-pathway: xanthine from guanine
Step 1 of 1: guanine deaminase (EC 3.5.4.3). Genes: guaD (HMPREF1143_1963, J4W2X7)
  guanine + H2O + H(+) = xanthine + NH4(+) [RHEA:14665]

Pathway: guanine degradation (purine metabolism) in Peptoanaerobacter stomatis.
